L-leucine biosynthesis in Rhodoferax koreensis

Class: Amino-acid biosynthesis. Proteins placed by automatic annotation (unreviewed entries).

Sub-pathway: L-leucine from 3-methyl-2-oxobutanoate
Step 1 of 4: 2-isopropylmalate synthase (EC 2.3.3.13). Genes: leuA (RD110_14185, A0A1P8JWV0)
  3-methyl-2-oxobutanoate + acetyl-CoA + H2O = (2S)-2-isopropylmalate + CoA + H(+) [RHEA:21524]
Step 2 of 4: 3-isopropylmalate dehydratase (EC 4.2.1.33). Genes: leuD (RD110_07145, A0A1P8JTB0), leuC (RD110_07150, A0A1P8JTF0), RD110_23360 (A0A1P8K1A8), leuD (RD110_23355, A0A1P8K1A9)
  (2R,3S)-3-isopropylmalate = (2S)-2-isopropylmalate [RHEA:32287]
Step 3 of 4: 3-isopropylmalate dehydrogenase (EC 1.1.1.85). Genes: leuB (RD110_07140, A0A1P8JTC3)
  (2R,3S)-3-isopropylmalate + NAD(+) = 4-methyl-2-oxopentanoate + CO2 + NADH [RHEA:32271]
Step 4 of 4: branched-chain-amino-acid transaminase (EC 2.6.1.42). Genes: ilvE (RD110_01225, A0A1P8K326)
  L-isoleucine + 2-oxoglutarate = (S)-3-methyl-2-oxopentanoate + L-glutamate [RHEA:24801]
  L-leucine + 2-oxoglutarate = 4-methyl-2-oxopentanoate + L-glutamate [RHEA:18321]
  L-valine + 2-oxoglutarate = 3-methyl-2-oxobutanoate + L-glutamate [RHEA:24813]
